L-methionine biosynthesis via salvage pathway in Myceligenerans xiligouense

Class: Amino-acid biosynthesis. Proteins placed by automatic annotation (unreviewed entries).

Other members. Genes: EDD34_1302 (A0A3N4Z608)
